Coenzyme A biosynthesis in Bacteroides ovatus

Class: Cofactor biosynthesis. Proteins placed by automatic annotation (unreviewed entries).

Sub-pathway: CoA from (R)-pantothenate
Step 1 of 5: pantothenate kinase (EC 2.7.1.33). Genes: coaX (F3D66_07830, A0A3D2LVX9)
  (R)-pantothenate + ATP = (R)-4'-phosphopantothenate + ADP + H(+) [RHEA:16373]
Step 3 of 5: phosphopantothenoylcysteine decarboxylase (EC 4.1.1.36); phosphopantothenate--cysteine ligase (CTP) (EC 6.3.2.5). Genes: coaBC (F3D66_11775, A0A5M5D7V5)
  N-[(R)-4-phosphopantothenoyl]-L-cysteine + H(+) = (R)-4'-phosphopantetheine + CO2 [RHEA:16793]
  (R)-4'-phosphopantothenate + L-cysteine + CTP = N-[(R)-4-phosphopantothenoyl]-L-cysteine + CMP + diphosphate + H(+) [RHEA:19397]
Step 4 of 5: pantetheine-phosphate adenylyltransferase (EC 2.7.7.3). Genes: coaD (DW206_06265, A0A1G8LBM2)
  (R)-4'-phosphopantetheine + ATP + H(+) = 3'-dephospho-CoA + diphosphate [RHEA:19801]
Step 5 of 5: dephospho-CoA kinase (EC 2.7.1.24). Genes: coaE (F3D66_24050, A0A413EGA2)
  3'-dephospho-CoA + ATP = ADP + CoA + H(+) [RHEA:18245]
